Folate biosynthesis in Planctopirus limnophila DSM 3776

Genome GCF_000092105.1 (Planctomycetota); 7 of 9 orthologous groups present.

- FolE, GTP cyclohydrolase I (COG0302; EC 3.5.4.16): PLIM_RS03965 (WP_230849392.1, 245 aa)
- NIF3, GTP cyclohydrolase II (COG0327; EC 3.5.4.16): PLIM_RS13740 (WP_013110928.1, 369 aa)
- PhoA, Alkaline phosphatase (COG1785; EC 3.1.3.1): PLIM_RS16235 (WP_013111405.1, 571 aa)
- FolK, 7,8-dihydro-6-hydroxymethylpterin-pyrophosphokinase (COG0801; EC 2.7.6.3): PLIM_RS22415 (WP_013109149.1, 255 aa)
- FolP, Dihydropteroate synthase (COG0294; EC 2.5.1.15): PLIM_RS09980 (WP_013110186.1, 291 aa), PLIM_RS10510 (WP_013110294.1, 489 aa)
- FolC, Folylpolyglutamate synthase/Dihydrofolate synthase (COG0285; EC 6.3.2.12;EC 6.3.2.17): PLIM_RS03140 (WP_013108870.1, 474 aa)
- FolA, Dihydrofolate reductase (COG0262; EC 1.5.1.3): PLIM_RS19105 (WP_013111958.1, 178 aa)
Not found in this genome: FolE2 (COG1469), FolB (COG1539)
